Riboflavin metabolism in Methanosphaerula palustris E1-9c
Subsystem of KBase model GCF_000021965.1, a genome-scale metabolic model of Methanosphaerula palustris E1-9c. It holds 9 reactions and 5 genes.
The model file names no subsystems; reactions are grouped by the subsystem or pathway that their identifiers have in BiGG, VMH, KEGG or MetaCyc, so a group may be only a fragment of its pathway.

reaction | equation | compartment | EC | gene rule | PMID
D-ribulose 5-phosphate formate-lyase (L-3,4-dihydroxybutan-2-one 4-phosphate-forming) | D-Ribulose5-phosphate => Formate + H+ + 3-4-dihydroxy-2-butanone4-phosphate | cytosol | 4.1.99.12 | ribB [MPAL_RS12540] | -
5-amino-6-(D-ribitylamino)uracil butanedionetransferase | 4--1-D-Ribitylamino-5-aminouracil + 3-4-dihydroxy-2-butanone4-phosphate <=> 2 H2O + Phosphate + H+ + 6-7-Dimethyl-8--1-D-ribityllumazine | cytosol | 2.5.1.78 | ribH [MPAL_RS02135] | -
6,7-Dimethyl-8-(1-D-ribityl)lumazine:6,7-dimethyl-8-(1-D-ribityl)lumazine 2,3-butanediyltransferase | H+ + 2 6-7-Dimethyl-8--1-D-ribityllumazine => Riboflavin + 4--1-D-Ribitylamino-5-aminouracil | cytosol | 2.5.1.9 | ribC [MPAL_RS02130] | -
ATP:riboflavin 5'-phosphotransferase | ATP + Riboflavin => ADP + FMN + H+ | cytosol | 2.7.1.26 | - | -
FAD nucleotidohydrolase | AMP + FMN + 2 H+ => H2O + FAD | cytosol | 3.6.1.18, 3.6.1.9 | - | -
5-amino-6-(5-phosphoribitylamino)uracil:NADP+ 1'-oxidoreductase | NADP + 5-Amino-6--5-phosphoribitylaminouracil <=> NADPH + H+ + 5-Amino-6--5-phosphoribosylaminouracil | cytosol | 1.1.1.193 | MPAL_RS10455 and MPAL_RS06590 | -
pyrimidine phosphatase | H2O + 5-Amino-6--5-phosphoribitylaminouracil => Phosphate + 4--1-D-Ribitylamino-5-aminouracil | cytosol | 3.1.3.-, 3.1.3.104 | - | -
GTP 7,8-8,9-dihydrolase (diphosphate-forming) | 3 H2O + GTP => PPi + Formate + 3 H+ + 2,5-Diamino-6-(5'-phosphoribosylamino)-4-pyrimidineone | cytosol | 3.5.4.25 | - | -
2,5-Diamino-6-hydroxy-4-(5-phosphoribosylamino)-pyrimidine 2-aminohydrolase | H2O + H+ + 2,5-Diamino-6-(5'-phosphoribosylamino)-4-pyrimidineone => NH3 + 5-Amino-6--5-phosphoribosylaminouracil | cytosol | 3.5.4.26 | MPAL_RS10455 and MPAL_RS06590 | -